Organism: Fructilactobacillus sanfranciscensis TMW 1.1304. Proteins placed by automatic annotation (unreviewed entries).

Member: acyl phosphate:glycerol-3-phosphate acyltransferase (EC 2.3.1.275). Genes: plsY (LSA_07400, G2KTQ1)
  an acyl phosphate + sn-glycerol 3-phosphate = a 1-acyl-sn-glycero-3-phosphate + phosphate [RHEA:34075]
Member: phosphate acyltransferase (EC 2.3.1.274). Genes: plsX (LSA_06760, G2KTJ6)
  a fatty acyl-[ACP] + phosphate = an acyl phosphate + holo-[ACP] [RHEA:42292]

Pathway: phospholipid metabolism (lipid metabolism) in Fructilactobacillus sanfranciscensis TMW 1.1304.
